L-lysine degradation via saccharopine pathway in Cucumis sativus

Class: Amino-acid degradation. Proteins placed by automatic annotation (unreviewed entries).

Sub-pathway: glutaryl-CoA from L-lysine
Step 6 of 6: dihydrolipoyllysine-residue succinyltransferase (EC 2.3.1.61). Genes: Csa_7G212650 (A0A0A0K5E6)
  N(6)-[(R)-dihydrolipoyl]-L-lysyl-[protein] + succinyl-CoA = N(6)-[(R)-S(8)-succinyldihydrolipoyl]-L-lysyl-[protein] + CoA [RHEA:15213]

Not placed at a step:
Other members. Genes: Csa_1G598330 (A0A0A0LZN7)
